Organism: Paenirhizobium selenitireducens ATCC BAA-1503. Proteins placed by automatic annotation (unreviewed entries).

Sub-pathway: phosphatidylethanolamine from CDP-diacylglycerol
Step 2 of 2: phosphatidylserine decarboxylase (EC 4.1.1.65). Genes: psd (RHIZ70_3837, A0A376AK10)
  a 1,2-diacyl-sn-glycero-3-phospho-L-serine + H(+) = a 1,2-diacyl-sn-glycero-3-phosphoethanolamine + CO2 [RHEA:20828]

Pathway: phosphatidylethanolamine biosynthesis (phospholipid metabolism) in Paenirhizobium selenitireducens ATCC BAA-1503.
